# CNTN2
Organism: Macaca mulatta

Ligands in cell-cell communication lists:
1. CNTN2: listed by ConnectomeDB2025; inferred from the human pair; PMID 12139915
2. NCAM1: listed by ConnectomeDB2025; inferred from the human pair; PMID 12139915, 8663515
3. NCAN: listed by ConnectomeDB2025; inferred from the human pair; PMID 8663515
4. NRCAM: listed by ConnectomeDB2025; inferred from the human pair; PMID 1720120
5. PTPRZ1: listed by ConnectomeDB2025; inferred from the human pair; PMID 8663515
6. SEMA3A: listed by ConnectomeDB2025; inferred from the human pair; PMID 26633812
7. TNC: listed by ConnectomeDB2025; inferred from the human pair; PMID 8663515